A KEGG organism pathway
Organism: Hoeflea alexandrii (Prokaryotes > Bacteria > Alphaproteobacteria > Hoeflea)
Derived from the reference map by orthology, which does not show that the pathway is active here.
Only part of this genome's gene assignments is listed here.

## Reactions
alpha-Aminopropiononitrile => Alanine. alpha-Aminopropiononitrile + 2 H2O <=> Alanine + Ammonia (R03542, EC 3.5.5.1). Catalysed by nitrilase: ABWH89_13275.
gamma-Amino-gamma-cyanobutanoate => Glutamate. gamma-Amino-gamma-cyanobutanoate + 2 H2O <=> Glutamate + Ammonia (R01887, EC 3.5.5.1). Catalysed by nitrilase: ABWH89_13275.
3-Cyano-L-alanine => gamma-Glutamyl-beta-cyanoalanine. 3-Cyano-L-alanine + L-Glutamate <=> gamma-Glutamyl-beta-cyanoalanine + H2O (R03970, EC 2.3.2.2). Catalysed by gamma-glutamyltranspeptidase / glutathione hydrolase: ggt (ABWH89_10120).
3-Aminopropiononitrile => gamma-Glutamyl-beta-aminopropiononitrile. 3-Aminopropiononitrile + L-Glutamate <=> gamma-Glutamyl-beta-aminopropiononitrile + H2O (R03971, EC 2.3.2.2). Catalysed by gamma-glutamyltranspeptidase / glutathione hydrolase: ggt.
Glycine <=> L-Serine. 5,10-Methylenetetrahydrofolate + Glycine + H2O <=> Tetrahydrofolate + L-Serine (R00945, EC 2.1.2.1). Catalysed by glycine hydroxymethyltransferase: glyA (ABWH89_17475).

The pathway described above: Cyanoamino acid metabolism - Hoeflea alexandrii
KEGG pathway hoax00460
Class: Metabolism > Metabolism of other amino acids
